Peptidoglycan biosynthesis in Devosia riboflavina

Class: Cell wall biogenesis. Proteins placed by automatic annotation (unreviewed entries).

Member: D-alanine--D-alanine ligase (EC 6.3.2.4). Genes: ddl (JP75_23660, A0A087LWJ5)
  2 D-alanine + ATP = D-alanyl-D-alanine + ADP + phosphate + H(+) [RHEA:11224]
Member: UDP-N-acetylmuramate dehydrogenase (EC 1.3.1.98). Genes: murB (JP75_18500, A0A087LYU2)
  UDP-N-acetyl-alpha-D-muramate + NADP(+) = UDP-N-acetyl-3-O-(1-carboxyvinyl)-alpha-D-glucosamine + NADPH + H(+) [RHEA:12248]
Member: UDP-N-acetylmuramoyl-L-alanine--D-glutamate ligase (EC 6.3.2.9); UDP-N-acetylmuramoyl-L-alanine--L-glutamate ligase (EC 6.3.2.53). Genes: murD2 (JP75_06315, A0A087M549)
  UDP-N-acetyl-alpha-D-muramoyl-L-alanine + D-glutamate + ATP = UDP-N-acetyl-alpha-D-muramoyl-L-alanyl-D-glutamate + ADP + phosphate + H(+) [RHEA:16429]
  UDP-N-acetyl-alpha-D-muramoyl-L-alanine + L-glutamate + ATP = UDP-N-acetyl-alpha-D-muramoyl-L-alanyl-L-glutamate + ADP + phosphate + H(+) [RHEA:58816]
Member: UDP-N-acetylglucosamine 1-carboxyvinyltransferase (EC 2.5.1.7). Genes: murA (JP75_11410, A0A087M256)
  phosphoenolpyruvate + UDP-N-acetyl-alpha-D-glucosamine = UDP-N-acetyl-3-O-(1-carboxyvinyl)-alpha-D-glucosamine + phosphate [RHEA:18681]
Member: UDP-N-acetylmuramate--L-alanine ligase (EC 6.3.2.8). Genes: murC (JP75_23665, A0A087LWJ6)
  UDP-N-acetyl-alpha-D-muramate + L-alanine + ATP = UDP-N-acetyl-alpha-D-muramoyl-L-alanine + ADP + phosphate + H(+) [RHEA:23372]
Member: UDP-N-acetylmuramoyl-L-alanyl-D-glutamate--2,6-diaminopimelate ligase (EC 6.3.2.13). Genes: murE (JP75_23690, A0A087LWK1)
  UDP-N-acetyl-alpha-D-muramoyl-L-alanyl-D-glutamate + meso-2,6-diaminopimelate + ATP = UDP-N-acetyl-alpha-D-muramoyl-L-alanyl-gamma-D-glutamyl-meso-2,6-diaminopimelate + ADP + phosphate + H(+) [RHEA:23676]
Member: peptidoglycan glycosyltransferase (EC 2.4.99.28). Genes: JP75_21645 (A0A087LXL8), JP75_00350 (A0A087M6Z5)
  [GlcNAc-(1->4)-Mur2Ac(oyl-L-Ala-gamma-D-Glu-L-Lys-D-Ala-D-Ala)](n)-di-trans,octa-cis-undecaprenyl diphosphate + beta-D-GlcNAc-(1->4)-Mur2Ac(oyl-L-Ala-gamma-D-Glu-L-Lys-D-Ala-D-Ala)-di-trans,octa-cis-undecaprenyl diphosphate = [GlcNAc-(1->4)-Mur2Ac(oyl-L-Ala-gamma-D-Glu-L-Lys-D-Ala-D-Ala)](n+1)-di-trans,octa-cis-undecaprenyl diphosphate + di-trans,octa-cis-undecaprenyl diphosphate + H(+) [RHEA:23708]
Member: UDP-N-acetylmuramoyl-tripeptide--D-alanyl-D-alanine ligase (EC 6.3.2.10). Genes: murF (JP75_23685, A0A087LWK0)
  D-alanyl-D-alanine + UDP-N-acetyl-alpha-D-muramoyl-L-alanyl-gamma-D-glutamyl-meso-2,6-diaminopimelate + ATP = UDP-N-acetyl-alpha-D-muramoyl-L-alanyl-gamma-D-glutamyl-meso-2,6-diaminopimeloyl-D-alanyl-D-alanine + ADP + phosphate + H(+) [RHEA:28374]
Member: phospho-N-acetylmuramoyl-pentapeptide-transferase (EC 2.7.8.13). Genes: mraY (JP75_23680, A0A087LWJ9)
  UDP-N-acetyl-alpha-D-muramoyl-L-alanyl-gamma-D-glutamyl-meso-2,6-diaminopimeloyl-D-alanyl-D-alanine + di-trans,octa-cis-undecaprenyl phosphate = di-trans,octa-cis-undecaprenyl diphospho-N-acetyl-alpha-D-muramoyl-L-alanyl-D-glutamyl-meso-2,6-diaminopimeloyl-D-alanyl-D-alanine + UMP [RHEA:28386]
Member: undecaprenyldiphospho-muramoylpentapeptide beta-N-acetylglucosaminyltransferase (EC 2.4.1.227). Genes: murG (JP75_23670, A0A087LWJ7)
  di-trans,octa-cis-undecaprenyl diphospho-N-acetyl-alpha-D-muramoyl-L-alanyl-D-glutamyl-meso-2,6-diaminopimeloyl-D-alanyl-D-alanine + UDP-N-acetyl-alpha-D-glucosamine = di-trans,octa-cis-undecaprenyl diphospho-[N-acetyl-alpha-D-glucosaminyl-(1->4)]-N-acetyl-alpha-D-muramoyl-L-alanyl-D-glutamyl-meso-2,6-diaminopimeloyl-D-alanyl-D-alanine + UDP + H(+) [RHEA:31227]
Other members. Genes: JP75_22535 (A0A087LX06), JP75_21355 (A0A087LXH6), JP75_19160 (A0A087LYM1), JP75_19215 (A0A087LYN0), JP75_15795 (A0A087LZL8), murJ (JP75_15880, A0A087LZN0), JP75_14060 (A0A087M152), JP75_14160 (A0A087M165), JP75_13425 (A0A087M1H8), JP75_08825 (A0A087M416), JP75_03240 (A0A087M6S0)
